5-phospho-alpha-D-ribose 1-diphosphate biosynthesis in Halarchaeum grantii

Class: Metabolic intermediate biosynthesis. Proteins placed by automatic annotation (unreviewed entries).

Sub-pathway: 5-phospho-alpha-D-ribose 1-diphosphate from D-ribose 5-phosphate (route I)
Step 1 of 1: ribose-phosphate diphosphokinase (EC 2.7.6.1). Genes: prs (GCM10009037_10780, A0A830EVK3)
  D-ribose 5-phosphate + ATP = 5-phospho-alpha-D-ribose 1-diphosphate + AMP + H(+) [RHEA:15609]
